# Taurine and hypotaurine metabolism - Shouchella clausii
KEGG pathway bcl00430
Organism: Shouchella clausii (Prokaryotes > Bacteria > Bacilli > Shouchella)
Derived from the reference map by orthology, which does not show that the pathway is active here.
Class: Metabolism > Metabolism of other amino acids

Phosphate acetyltransferase-acetate kinase pathway, acetyl-CoA => acetate (module M00579, complete in this genome)
(1) Acetyl-CoA <=> Acetyl phosphate. Acetyl-CoA + Orthophosphate <=> CoA + Acetyl phosphate (R00230, EC 2.3.1.8). Catalysed by phosphate acetyltransferase: pta (ABC3910).
(2) Acetyl phosphate <=> Acetate. ATP + Acetate <=> ADP + Acetyl phosphate (R00315, EC 2.7.2.1). Catalysed by acetate kinase: ackA (ABC2740).

Further reactions
- L-Glutamate => 2-Oxoglutarate. L-Glutamate + NAD+ + H2O <=> 2-Oxoglutarate + Ammonia + NADH + H+ (R00243, EC 1.4.1.2). Catalysed by glutamate dehydrogenase: gudB (ABC1862).
- Taurine => 5-L-Glutamyl-taurine. (5-L-Glutamyl)-peptide + Taurine <=> Peptide + 5-L-Glutamyl-taurine (R01687, EC 2.3.2.2). Catalysed by gamma-glutamyltranspeptidase / glutathione hydrolase: ABC1262.
- Taurine + Pyruvate <=> Sulfoacetaldehyde + L-Alanine (R05652, EC 2.6.1.77). Catalysed by taurine-pyruvate aminotransferase: ABC3786.
- L-Alanine <=> Pyruvate. L-Alanine + NAD+ + H2O <=> Pyruvate + Ammonia + NADH + H+ (R00396, EC 1.4.1.1). Catalysed by alanine dehydrogenase: ald (ABC0767).

Compounds on the reference map, across all species
Pyruvate; Acetyl-CoA; L-Glutamate; 2-Oxoglutarate; Acetate; L-Alanine; Acetaldehyde; Sulfite; L-Cysteine; Acetyl phosphate; Taurine; L-Cysteate; Hypotaurine; Sulfoacetaldehyde; 3-Sulfino-L-alanine; Cysteamine; Taurocyamine; N-Phosphotaurocyamine; Taurocholate; 2-Hydroxyethanesulfonate; 5-L-Glutamyl-taurine; Aminoacetaldehyde; Sulfoacetate; Sulfoacetyl-CoA

Modules complete in this genome
- Phosphate acetyltransferase-acetate kinase pathway, acetyl-CoA => acetate (M00579)

Related pathways
- Cysteine and methionine metabolism; Cyanoamino acid metabolism; Glutathione metabolism; Pyruvate metabolism; Sulfur metabolism
